Betaine biosynthesis via choline pathway in Oceanimonas doudoroffii

Class: Amine and polyamine biosynthesis. Proteins placed by automatic annotation (unreviewed entries).

Sub-pathway: betaine from betaine aldehyde
Step 1 of 1: betaine-aldehyde dehydrogenase (EC 1.2.1.8); choline dehydrogenase (EC 1.1.99.1). Genes: betA (B6S08_05330, A0A233RHQ7)
  betaine aldehyde + NAD(+) + H2O = glycine betaine + NADH + 2 H(+) [RHEA:15305]
  choline + A = betaine aldehyde + AH2 [RHEA:17433]
Step 1 of 1: betaine-aldehyde dehydrogenase (EC 1.2.1.8). Genes: betB (B6S08_05325, A0A233RHR1)
  betaine aldehyde + NAD(+) + H2O = glycine betaine + NADH + 2 H(+) [RHEA:15305]
  betaine aldehyde + NADP(+) + H2O = glycine betaine + NADPH + 2 H(+) [RHEA:30067]

Not placed at a step:
Other members. Genes: betI (B6S08_05320, A0A233RHR5)
